Organism: Vigna angularis
Source: PlantRegMap
Method: promoter motif matches that lie in conserved elements or pass the FunTFBS conservation filter

Targets with a functional binding site (FunTFBS) (15):
Vang03g05250, Vang0010ss02630, Vang06g23630, Vang05g08900, Vang0997s00030, Vang0184s00300, Vang03g06240, Vang06g04480, Vang01g05220, Vang0530s00060, Vang0997s00010, Vang0190s00010, Vang04g14420, Vang0064ss00460, Vang0045ss00960

Targets with a motif in a conserved element (81):
Vang0005s00270, Vang0005s01530, Vang0010ss03010, Vang0026ss00340, Vang0057ss02330, Vang0084s00480, Vang0112s00090, Vang0145s00610, Vang0174s00100, Vang01g00170, Vang01g02160, Vang01g03080, Vang01g06000, Vang01g09160, Vang01g09480, Vang01g09600, Vang01g13350, Vang01g18600, Vang0221s00260, Vang0263s00050, Vang0268s00330, Vang0268s00390, Vang0273s00040, Vang02g00390, Vang02g01990,
Vang02g02000, Vang02g06420, Vang02g07170, Vang02g08070, Vang02g09080, Vang02g10960, Vang02g11040, Vang0397s00100, Vang03g01990, Vang03g04960, Vang03g10460, Vang03g11240, Vang0424s00030, Vang04g01620, Vang04g08350, Vang04g17190, Vang0523s00010, Vang05g01640, Vang05g02560, Vang05g02760, Vang05g06510, Vang05g07130, Vang05g07900, Vang0669s00030, Vang06g00170,
Vang06g02320, Vang06g04490, Vang06g07510, Vang06g08180, Vang06g10950, Vang06g12600, Vang06g13420, Vang06g15760, Vang06g17220, Vang06g17970, Vang06g18470, Vang06g18850, Vang06g19320, Vang06g25780, Vang0718s00030, Vang07g00700, Vang07g02590, Vang0878s00010, Vang08g03510, Vang08g04110, Vang08g05730, Vang09g03080, Vang10g01250, Vang10g01270, Vang1186s00010,
Vang11g06360, Vang11g08370, Vang11g12330, Vang11g13150, Vang11g17800, Vang1294s00010

Regulon: Vang0345s00120 targets
